Phosphonate and phosphinate metabolism - Acinetobacter piscicola
KEGG pathway apis00440
Organism: Acinetobacter piscicola (Prokaryotes > Bacteria > other Gammaproteobacteria > Acinetobacter)
Projected from a reference pathway through KEGG orthologs, so not all of it need apply to this organism.
Only part of this genome's gene assignments is listed here.
Class: Metabolism > Metabolism of other amino acids

Natural products containing carbon-phosphorous bonds, so-called C-P compounds, are derivatives of phosphonate and phosphinate with substitution of alkyl group for hydrogen of phosphorus-hydrogen bonds. C-P compounds have been found in many organisms, but only protists and bacteria, mostly Actinobacteria, have biosynthetic capacity. A common reaction in the biosynthetic pathway is C-P bond forming reaction from phosphoenolpyruvate (PEP) to phosphonopyruvate (PnPy) catalyzed by PEP phosphomutase. 2-Aminoethylphosphonate (AEP) is the most abundant C-P compound in the natural world. AEP derivatives include phosphonoprotein, phosphonoglycan, and phosphonolipid. Other known C-P compounds are bioactive substances used in medicine (antibiotics) and agriculture (herbicide) such as fosfomycin, FR-33289, rhizocticin, and bialaphos.

Reactions
2-Aminoethylphosphonate => Phosphonoacetaldehyde. 2-Aminoethylphosphonate + Pyruvate <=> Phosphonoacetaldehyde + L-Alanine (R04152, EC 2.6.1.37). Catalysed by 2-aminoethylphosphonate-pyruvate transaminase: phnW (ACDW34_10840).
